KDO(2)-lipid A biosynthesis in Inmirania thermothiophila

Class: Glycolipid biosynthesis. Proteins placed by automatic annotation (unreviewed entries).

Sub-pathway: KDO(2)-lipid A from CMP-3-deoxy-D-manno-octulosonate and lipid IV(A)
Step 3 of 4: Kdo2-lipid IVA acyltransferase (EC 2.3.1.241). Genes: lpxL (EDC57_2284, A0A3N1XSI3)
  an alpha-Kdo-(2->4)-alpha-Kdo-(2->6)-lipid IVA + a fatty acyl-[ACP] = an alpha-Kdo-(2->4)-alpha-Kdo-(2->6)-(acyl)-lipid IVA + holo-[ACP] [RHEA:69396]

Not placed at a step:
Other members. Genes: acpP (EDC57_1837, A0A3N1Y275)
